DNA Replication Pre-Initiation

Organism: Dictyostelium discoideum
Source: Reactome R-DDI-69002

Inferred computationally, by protein orthology, from the curated human pathway; names of forms and residue numbers follow that pathway's proteins.

Part of: DNA Replication
Sub-pathways:
- Assembly of the pre-replicative complex (followed by: Activation of the pre-replicative complex)
- Activation of the pre-replicative complex

Participating genes (sub-pathways included) (31): DDB_G0272740, DDB_G0275983, DDB_G0285853, H2AX, H2AZ, H2Av1, H2Av2, H2Av3, H2Bv3, H4a, MCM7, cdc45, cdk1, mcm2, mcm3, mcm4, mcm5, mcm6, mcm8, orcA, orcB, orcC, orcD, orcE, orcF, polA2, pola1, pole, pole2, pole3, prim2